Pathway: alpha-Linolenic acid metabolism - Bacillus tropicus
KEGG pathway btro00592
Organism: Bacillus tropicus (Prokaryotes > Bacteria > Bacilli > Bacillus)
Genes are placed on KEGG's reference pathway by orthology. The organism may not use every step.
Only part of this genome's gene assignments is listed here.
Class: Metabolism > Lipid metabolism

[Reactions]
3-Oxo-OPC8-CoA => OPC6-CoA. OPC6-CoA + Acetyl-CoA <=> CoA + 3-Oxo-OPC8-CoA (R07891, EC 2.3.1.16). Catalysed by acetyl-CoA acyltransferase: FJR70_19295.
3-Oxo-OPC6-CoA => OPC4-CoA. OPC4-CoA + Acetyl-CoA <=> CoA + 3-Oxo-OPC6-CoA (R07895, EC 2.3.1.16). Catalysed by acetyl-CoA acyltransferase: FJR70_19295.
3-Oxo-OPC4-CoA => (+)-7-Isojasmonic acid CoA. (+)-7-Isojasmonic acid CoA + Acetyl-CoA <=> CoA + 3-Oxo-OPC4-CoA (R07899, EC 2.3.1.16). Catalysed by acetyl-CoA acyltransferase: FJR70_19295.
